One subsystem of KBase model GCF_000829415.1, a genome-scale metabolic model of Pseudomonas sp. StFLB209: 29 reactions and 46 genes.
The model file names no subsystems; reactions are grouped by the subsystem or pathway that their identifiers have in BiGG, VMH, KEGG or MetaCyc, so a group may be only a fragment of its pathway.

1. trans-4-Hydroxy-L-proline 2-epimerase, EC 5.1.1.8
   trans-4-Hydroxy-L-proline ⇌ cis-4-Hydroxy-D-proline  (cytosol)
   Genes: PSCI_RS12325 and PSCI_RS25430
   KEGG R03296

2. N2-Acetyl-L-ornithine:2-oxoglutarate aminotransferase, EC 2.6.1.11
   2-Oxoglutarate + N-Acetylornithine ⇌ L-Glutamate + 2-Acetamido-5-oxopentanoate  (cytosol)
   Genes: PSCI_RS21470
   KEGG R02283

3. N2-succinyl-L-ornithine:2-oxoglutarate 5-aminotransferase, EC 2.6.1.13, 2.6.1.81
   2-Oxoglutarate + N2-Succinyl-L-ornithine ⇌ L-Glutamate + N-Succinyl-L-glutamate 5-semialdehyde  (cytosol)
   Genes: PSCI_RS00865
   KEGG R04217

4. ATP:L-glutamate 5-phosphotransferase, EC 2.7.2.11
   ATP + L-Glutamate ⇌ ADP + L-Glutamyl 5-phosphate  (cytosol)
   Genes: PSCI_RS05200
   KEGG R00239

5. L-glutamate-5-semialdehyde:NADP+ 5-oxidoreductase (phosphorylating), EC 1.2.1.41
   NADPH + H+ + L-Glutamyl 5-phosphate → NADP + Phosphate + L-Glutamate5-semialdehyde  (cytosol)
   Genes: PSCI_RS12985
   KEGG R03313

6. L-glutamate 5-semialdehyde dehydratase (spontaneous)
   L-Glutamate5-semialdehyde → H2O + H+ + 1-Pyrroline-5-carboxylate  (cytosol)
   KEGG R03314

7. Proline dehydrogenase, EC 1.5.99.8
   FAD + L-Proline ⇌ FADH2 + 1-Pyrroline-5-carboxylate  (cytosol)
   Genes: PSCI_RS11515

8. L-Proline:NADP+ 5-oxidoreductase, EC 1.5.1.2
   NADP + L-Proline ⇌ NADPH + 2 H+ + 1-Pyrroline-5-carboxylate  (cytosol)
   Genes: PSCI_RS04615 and PSCI_RS10135
   KEGG R01251

9. L-Proline:NAD+ 5-oxidoreductase, EC 1.5.1.2
   NAD + L-Proline ⇌ NADH + 2 H+ + 1-Pyrroline-5-carboxylate  (cytosol)
   Genes: PSCI_RS04615 and PSCI_RS10135
   KEGG R01248

10. L-Glutamate 5-semialdehyde:NAD+ oxidoreductase, EC 1.2.1.88, 1.5.1.12
   H2O + NAD + L-Glutamate5-semialdehyde → NADH + L-Glutamate + 2 H+  (cytosol)
   Genes: PSCI_RS11515
   KEGG R00245

11. Acetyl-CoA:L-glutamate N-acetyltransferase, EC 2.3.1.1
   Acetyl-CoA + L-Glutamate → CoA + H+ + N-Acetyl-L-glutamate  (cytosol)
   Genes: PSCI_RS07245 and PSCI_RS14545
   KEGG R00259

12. N2-Acetyl-L-ornithine:L-glutamate N-acetyltransferase, EC 2.3.1.35
   L-Glutamate + N-Acetylornithine ⇌ Ornithine + N-Acetyl-L-glutamate  (cytosol)
   Genes: PSCI_RS14545
   KEGG R02282

13. L-ornithine ammonia-lyase (cyclizing; L-proline-forming), EC 4.3.1.12
   Ornithine → NH3 + L-Proline  (cytosol)
   Genes: PSCI_RS21015 and PSCI_RS25985 and PSCI_RS22820
   KEGG R00671

14. N2-Acetyl-L-ornithine amidohydrolase, EC 3.5.1.14, 3.5.1.16
   H2O + N-Acetylornithine ⇌ Acetate + Ornithine  (cytosol)
   Genes: PSCI_RS07250
   KEGG R00669

15. Carbamoyl-phosphate:L-ornithine carbamoyltransferase, EC 2.1.3.3
   Ornithine + Carbamoylphosphate → Phosphate + H+ + Citrulline  (cytosol)
   Genes: PSCI_RS02520
   KEGG R01398

16. L-ornithine carboxy-lyase (putrescine-forming), EC 4.1.1.17
   Ornithine + H+ → CO2 + Putrescine  (cytosol)
   KEGG R00670

17. ATP:N-acetyl-L-glutamate 5-phosphotransferase, EC 2.7.2.8
   ATP + N-Acetyl-L-glutamate ⇌ ADP + n-acetylglutamyl-phosphate  (cytosol)
   Genes: PSCI_RS08025
   KEGG R02649

18. N-acetyl-L-glutamate-5-semialdehyde:NADP+ 5-oxidoreductase (phosphrylating), EC 1.2.1.38
   NADPH + H+ + n-acetylglutamyl-phosphate → NADP + Phosphate + 2-Acetamido-5-oxopentanoate  (cytosol)
   Genes: PSCI_RS23860 and PSCI_RS13205
   KEGG R03443

19. N-succinyl-L-glutamate amidohydrolase, EC 3.5.1.96
   H2O + N-Succinyl-L-glutamate ⇌ L-Glutamate + Succinate  (cytosol)
   Genes: PSCI_RS00835
   KEGG R00411

20. N-succinyl-L-glutamate 5-semialdehyde:NAD+ oxidoreductase, EC 1.2.1.-, 1.2.1.71
   H2O + NAD + N-Succinyl-L-glutamate 5-semialdehyde → NADH + 2 H+ + N-Succinyl-L-glutamate  (cytosol)
   Genes: PSCI_RS00850
   KEGG R05049

21. 4-Guanidinobutanamide amidohydrolase, EC 3.5.1.4
   H2O + 4-Guanidinobutanamide → NH3 + 4-Guanidinobutanoate  (cytosol)
   Genes: PSCI_RS06515 and PSCI_RS02790
   KEGG R03180

22. L-arginine carboxy-lyase (agmatine-forming), EC 4.1.1.19
   L-Arginine + H+ → CO2 + Agmatine  (cytosol)
   Genes: PSCI_RS12380
   KEGG R00566

23. Agmatine iminohydrolase, EC 3.5.3.12
   H2O + Agmatine → NH3 + N-Carbamoylputrescine  (cytosol)
   Genes: PSCI_RS09830
   KEGG R01416

24. succinyl-CoA:L-arginine N2-succinyltransferase, EC 2.3.1.109
   L-Arginine + Succinyl-CoA → CoA + H+ + N2-Succinyl-L-arginine  (cytosol)
   Genes: PSCI_RS00855
   KEGG R00832

25. N2-succinyl-L-arginine iminohydrolase (decarboxylating), EC 2.6.1.69, 3.5.3.23
   2 H2O + 2 H+ + N2-Succinyl-L-arginine → CO2 + 2 NH3 + N2-Succinyl-L-ornithine  (cytosol)
   Genes: PSCI_RS00845
   KEGG R04189

26. trans-4-Hydroxy-L-proline:(acceptor) oxidoreductase, EC 1.5.-.-
   FAD + trans-4-Hydroxy-L-proline ⇌ FADH2 + 3-Hydroxy-L-1-pyrroline-5-carboxylate  (cytosol)
   Genes: PSCI_RS11515
   KEGG R03295

27. 4-Aminobutyraldehyde:NAD+ oxidoreductase, EC 1.2.1.3
   H2O + NADP + 4-Aminobutanal → NADPH + 2 H+ + GABA  (cytosol)
   Genes: PSCI_RS10990 and PSCI_RS24510 and PSCI_RS12625 and PSCI_RS17125 and PSCI_RS28305 and PSCI_RS12335 and PSCI_RS08105 and PSCI_RS02255 and PSCI_RS21055 and PSCI_RS10620 and PSCI_RS23170 and PSCI_RS12710 and PSCI_RS13415
   KEGG R01986

28. 4-aminobutanal:NAD+ 1-oxidoreductase, EC 1.2.1.-, 1.2.1.19, 1.2.1.3
   H2O + NAD + 4-Aminobutanal → NADH + 2 H+ + GABA  (cytosol)
   Genes: PSCI_RS10990 and PSCI_RS24510 and PSCI_RS12625 and PSCI_RS17125 and PSCI_RS28305 and PSCI_RS12335 and PSCI_RS08105 and PSCI_RS02255 and PSCI_RS21055 and PSCI_RS10620 and PSCI_RS23170 and PSCI_RS12710 and PSCI_RS13415
   KEGG R02549

29. Urea-1-carboxylate amidohydrolase, EC 3.5.1.54
   H2O + 3 H+ + Allophanate → 2 CO2 + 2 NH3  (cytosol)
   Genes: PSCI_RS23965 or (PSCI_RS27645 and PSCI_RS25030 and PSCI_RS11475 and PSCI_RS25035 and PSCI_RS27650)
   KEGG R00005

Subsystem: Arginine and proline metabolism